FoF1-type ATP synthase in Avibacterium paragallinarum FARPER-174

Genome GCF_003864155.1 (Gammaproteobacteria); 9 of 12 orthologous groups present.

- AtpA, FoF1-type ATP synthase, alpha subunit (COG0056; EC 7.1.2.2): EIA51_RS00445 (WP_035688894.1, 513 aa)
- AtpD, FoF1-type ATP synthase, beta subunit (COG0055; EC 7.1.2.2): EIA51_RS00435 (WP_103854309.1, 457 aa)
- AtpG, FoF1-type ATP synthase, gamma subunit (COG0224; EC 7.1.2.2): EIA51_RS00440 (WP_035688897.1, 289 aa)
- AtpH, FoF1-type ATP synthase, delta subunit (COG0712; EC 7.1.2.2): EIA51_RS00450 (WP_035688891.1, 182 aa)
- AtpC, FoF1-type ATP synthase, epsilon subunit (COG0355; EC 7.1.2.2): EIA51_RS00430 (WP_103854308.1, 142 aa)
- AtpB, FoF1-type ATP synthase, membrane subunit a (COG0356; EC 7.1.2.2): EIA51_RS00465 (WP_035688888.1, 262 aa)
- AtpF, FoF1-type ATP synthase, membrane subunit b or b' (COG0711; EC 7.1.2.2): EIA51_RS00455 (WP_017806727.1, 156 aa)
- AtpE, FoF1-type ATP synthase, membrane subunit c/Archaeal/vacuolar-type H+-ATPase, subunit K (COG0636; EC 7.1.2.2): EIA51_RS00460 (WP_005539567.1, 84 aa)
- AtpI, FoF1-type ATP synthase accessory protein AtpI (COG3312; EC 7.1.2.2): EIA51_RS00470 (WP_035688885.1, 126 aa)
Not found in this genome: AtpZ (COG5336), Atp1 (COG5756), AtpR (COG5757)
